Organism: Acinetobacter variabilis. Proteins placed by automatic annotation (unreviewed entries).

Sub-pathway: N(2)-acetyl-L-ornithine from L-glutamate
Step 1 of 4: amino-acid N-acetyltransferase (EC 2.3.1.1). Genes: argA (F969_00787, N8VIV4)
  L-glutamate + acetyl-CoA = N-acetyl-L-glutamate + CoA + H(+) [RHEA:24292]
Step 1 of 4: amino-acid N-acetyltransferase (EC 2.3.1.1); glutamate N-acetyltransferase (EC 2.3.1.35). Genes: argJ (F969_01351, N8WSA6)
  L-glutamate + acetyl-CoA = N-acetyl-L-glutamate + CoA + H(+) [RHEA:24292]
  N(2)-acetyl-L-ornithine + L-glutamate = N-acetyl-L-glutamate + L-ornithine [RHEA:15349]
Step 2 of 4: acetylglutamate kinase (EC 2.7.2.8). Genes: argB (F969_01959, N8WQD9)
  N-acetyl-L-glutamate + ATP = N-acetyl-L-glutamyl 5-phosphate + ADP [RHEA:14629]
Step 3 of 4: N-acetyl-gamma-glutamyl-phosphate reductase (EC 1.2.1.38). Genes: argC (F969_03294, N8VDV0)
  N-acetyl-L-glutamate 5-semialdehyde + phosphate + NADP(+) = N-acetyl-L-glutamyl 5-phosphate + NADPH + H(+) [RHEA:21588]
Step 4 of 4: acetylornithine transaminase (EC 2.6.1.11). Genes: argD (F969_01545, N8WX61)
  N(2)-acetyl-L-ornithine + 2-oxoglutarate = N-acetyl-L-glutamate 5-semialdehyde + L-glutamate [RHEA:18049]

Sub-pathway: carbamoyl phosphate from bicarbonate
Step 1 of 1: carbamoyl-phosphate synthase (glutamine-hydrolyzing) (EC 6.3.5.5). Genes: carA (F969_02749, N8WTS6)
  hydrogencarbonate + L-glutamine + 2 ATP + H2O = carbamoyl phosphate + L-glutamate + 2 ADP + phosphate + 2 H(+) [RHEA:18633]
  L-glutamine + H2O = L-glutamate + NH4(+) [RHEA:15889]
Step 1 of 1: carbamoyl-phosphate synthase (glutamine-hydrolyzing) (EC 6.3.5.5); carbamoyl-phosphate synthase (ammonia) (EC 6.3.4.16). Genes: carB (F969_02750, N8VFF1)
  hydrogencarbonate + L-glutamine + 2 ATP + H2O = carbamoyl phosphate + L-glutamate + 2 ADP + phosphate + 2 H(+) [RHEA:18633]
  hydrogencarbonate + NH4(+) + 2 ATP = carbamoyl phosphate + 2 ADP + phosphate + 2 H(+) [RHEA:18029]

Sub-pathway: L-arginine from L-ornithine and carbamoyl phosphate
Step 2 of 3: argininosuccinate synthase (EC 6.3.4.5). Genes: argG (F969_01689, N8WWS9)
  L-citrulline + L-aspartate + ATP = 2-(N(omega)-L-arginino)succinate + AMP + diphosphate + H(+) [RHEA:10932]
Step 3 of 3: argininosuccinate lyase (EC 4.3.2.1). Genes: argH (F969_00958, N8WT69)
  2-(N(omega)-L-arginino)succinate = fumarate + L-arginine [RHEA:24020]

Pathway: L-arginine biosynthesis (amino-acid biosynthesis) in Acinetobacter variabilis.
